753.27 (emmamglass/PATHGENN): Glycerophospholipid metabolism
Organism: Pasteurella canis
15 reactions and 17 genes.
The model file names no subsystems; reactions are grouped by the subsystem or pathway that their identifiers have in BiGG, VMH, KEGG or MetaCyc, so a group may be only a fragment of its pathway.
Identifiers like pul:NT08PM_1418 are KEGG genes, often of other species, which seem to stand in for this genome's matching genes.

1. CTP:phosphatidate cytidyltransferase, EC 2.7.7.41
   CTP + 1,2-diacyl-sn-glycerol 3-phosphate <-> CDP-diacylglycerol + PPi  (cytosol)
   Genes: pul:NT08PM_1418 or ppud:DW66_4891 or pmu:PM2002

2. CDPdiacylglycerol:sn-glycerol-3-phosphate 3-phosphatidyltransferase, EC 2.7.8.5
   Glycerol-3-phosphate + CDP-diacylglycerol <-> CMP + H+ + Phosphatidylglycerophosphate  (cytosol)
   Genes: pdag:4362423_01388 or pmu:PM0856

3. Phosphatidylglycerophosphate phosphohydrolase, EC 3.1.3.27
   Phosphatidylglycerophosphate + H2O <-> Phosphatidylglycerol + Phosphate  (cytosol)
   Genes: pmv:PMCN06_0738 or pul:NT08PM_0543

4. Phsophatidyl-L-serine carboxy-lyase, EC 4.1.1.65
   ps_BS + H+ <-> Phosphatidylethanolamine + CO2  (cytosol)
   Genes: lbl:LBL_1850 or lst:LSS_02669 or pmu:PM1899

5. Phosphatidylethanolamine 2-acylhydrolase, EC 3.1.1.4
   H2O + Phosphatidylethanolamine <-> L-2-Lysophosphatidylethanolamine + Carboxylic acid + H+  (cytosol)
   Genes: pmul:DR93_281

6. Phosphatidylserine 1-acylhydrolase, EC 3.1.1.32
   H2O + ps_BS <-> 2-Acyl-sn-glycero-3-phosphoserine + Carboxylic acid + H+  (cytosol)
   Genes: pmul:DR93_281

7. Phosphatidylethanolamine 1-acylhydrolase, EC 3.1.1.32
   H2O + Phosphatidylethanolamine <-> L-1-Lysophosphatidylethanolamine + Carboxylic acid + H+  (cytosol)
   Genes: pmul:DR93_281

8. Glycerophosphodiester phosphodiesterase (Glycerophosphoethanolamine), EC 3.1.4.2, 3.1.4.46
   Glycerophosphoethanolamine + H2O -> Glycerol-3-phosphate + Aminoethanol + H+  (cytosol)
   Genes: pdag:4362423_01787

9. RXN-6841, EC 1.1.5.3, 1.1.99.5
   FAD + Glycerol-3-phosphate <-> FADH2 + Glycerone-phosphate  (cytosol)
   Genes: pmu:PM1441 or pul:NT08PM_1754 or pdag:4362423_01790

10. 1.1.1.8-RXN, EC 1.1.1.94
   NAD + Glycerol-3-phosphate <-> NADH + H+ + Glycerone-phosphate  (cytosol)
   Genes: pmu:PM1431

11. Glycerol-3-Phosphate Dehydrogenase (Nad(P)+)-(Nadp), EC 1.1.1.94
   NADP + Glycerol-3-phosphate <-> NADPH + H+ + Glycerone-phosphate  (cytosol)
   Genes: pmu:PM1431

12. Sn-Glycero-3-Phosphocholine Glycerophosphohydrolase, EC 3.1.4.2, 3.1.4.46
   Glycerophosphocholine + H2O -> Choline + H+ + Glycerol-3-phosphate  (cytosol)
   Genes: pdag:4362423_01787

13. S-adenosylmethionine:diacylglycerylhomoserine N-methyltransferase (diacylglyceryl-N,N,N-trimethylhomoserine-forming)
   DGHS + 3 S-Adenosyl-L-methionine <-> DGTS + 3 S-Adenosyl-homocysteine + 3 H+  (cytosol)
   Genes: span:AWL63_01300

14. Phosphatidylcholine 2-acylhydrolase, EC 3.1.1.4
   Lecithin + H2O <-> 2-Lysolecithin + Fatty acid + H+  (cytosol)
   Genes: pmul:DR93_281

15. Phosphatidylcholine 1-acylhydrolase, EC 3.1.1.32
   H2O + Lecithin <-> 3-Lysolecithin + H+ + Fatty acid  (cytosol)
   Genes: pmul:DR93_281